Upstream protein: Rras
Organism: Mus musculus (translated from human by orthology)
Modification: phosphorylation
Evidence: text mining, prediction, high-throughput screens or automatic expansion of pathway diagrams; not curated as such by hand; the effect may be indirect
Protein name: Ras-related protein R-Ras

Proteins and sites reported downstream:
- Cdh5: Tyr731 [REACH; PMID 21660952]
- Gsk3b: Ser9 [REACH; PMID 22593211]